Methionine biosynthesis in Tolumonas auensis DSM 9187

Genome GCF_000023065.1 (Gammaproteobacteria); 8 of 10 orthologous groups present.

- ThrA, Homoserine dehydrogenase (COG0460; EC 1.1.1.3): TOLA_RS00670 (WP_012728358.1, 812 aa), TOLA_RS03210 (WP_012728849.1, 819 aa)
  (1) L-homoserine + NAD(+) = L-aspartate 4-semialdehyde + NADH + H(+). (2) L-homoserine + NADP(+) = L-aspartate 4-semialdehyde + NADPH + H(+)
- MetA, Homoserine O-succinyltransferase (COG1897; EC 2.3.1.46): TOLA_RS10815 (WP_015879195.1, 315 aa)
  L-homoserine + succinyl-CoA = O-succinyl-L-homoserine + CoA
- MetC, Cystathionine gamma-synthase (COG0626; EC 2.5.1.48): TOLA_RS00665 (WP_012728357.1, 386 aa), TOLA_RS08325 (WP_015878717.1, 403 aa)
  O-succinyl-L-homoserine + L-cysteine = L,L-cystathionine + succinate + H(+)
- MET17, O-acetylhomoserine sulfhydrylase (COG2873; EC 2.5.1.49): TOLA_RS00905 (WP_012728398.1, 422 aa)
  O-acetyl-L-homoserine + methanethiol = L-methionine + acetate + H(+)
- MetE, Methionine synthase II (cobalamin-independent) (COG0620; EC 2.1.1.14): TOLA_RS15100 (WP_015879982.1, 757 aa)
  5-methyltetrahydropteroyltri-L-glutamate + L-homocysteine = tetrahydropteroyltri-L-glutamate + L-methionine
- MetH1, Methionine synthase I (cobalamin-dependent), methyltransferase domain (COG0646; EC 2.1.1.13): TOLA_RS10810 (WP_015879194.1, 1237 aa)
  (6S)-5-methyl-5,6,7,8-tetrahydrofolate + L-homocysteine = (6S)-5,6,7,8-tetrahydrofolate + L-methionine
- MetH2, Methionine synthase I, cobalamin-binding domain (COG1410; EC 2.1.1.13): TOLA_RS10810 (WP_015879194.1, 1237 aa)
  (6S)-5-methyl-5,6,7,8-tetrahydrofolate + L-homocysteine = (6S)-5,6,7,8-tetrahydrofolate + L-methionine
- MetK, S-adenosylmethionine synthetase (COG0192; EC 2.5.1.6): TOLA_RS06415 (WP_012729471.1, 384 aa)
  L-methionine + ATP + H2O = S-adenosyl-L-methionine + phosphate + diphosphate
Not found in this genome: MET2 (COG2021), MetK2 (COG1812)
